Cell cycle organisation > mitosis and meiosis > chromosome segregation
Oryza sativa ssp. indica, MapMan bin assignment (PLAZA 5.0)

Identifier: 13.3.2
Parent bin: Cell cycle organisation > mitosis and meiosis
Child terms with annotated genes: Cell cycle organisation > mitosis and meiosis > chromosome segregation > prospindle assembly factor (TPX2) (1); Cell cycle organisation > mitosis and meiosis > chromosome segregation > centromere assembly and maintenance (12); Cell cycle organisation > mitosis and meiosis > chromosome segregation > kinetochore proteins (9); Cell cycle organisation > mitosis and meiosis > chromosome segregation > microtubule destabilizing motor protein (Kinesin-13) (2)

Cell cycle organisation > mitosis and meiosis > chromosome segregation > prospindle assembly factor (TPX2) (1):
OsR498G0714392400.01

Cell cycle organisation > mitosis and meiosis > chromosome segregation > centromere assembly and maintenance (12):
- OsR498G0306281600.01
- OsR498G0815665600.01
- OsR498G0816363100.01
- OsR498G0917682900.01
- OsR498G0510843200.01
- OsR498G0307101900.01
- OsR498G0307298400.01
- OsR498G0408221300.01
- OsR498G0408220900.01
- OsR498G0306281400.01
- OsR498G0917683100.01
- OsR498G0511082600.01

Cell cycle organisation > mitosis and meiosis > chromosome segregation > kinetochore proteins (9):
- OsR498G0101286400.01
- OsR498G0101550500.01
- OsR498G0102779600.01
- OsR498G0204332500.01
- OsR498G0306434400.01
- OsR498G0408650500.01
- OsR498G0509586200.01
- OsR498G0815255000.01
- OsR498G0816275500.01

Cell cycle organisation > mitosis and meiosis > chromosome segregation > microtubule destabilizing motor protein (Kinesin-13) (2):
OsR498G0101575300.01, OsR498G0509767100.01
